Neuroactive ligand-receptor interaction - Paramacrobiotus metropolitanus
KEGG pathway pmeo04080
Organism: Paramacrobiotus metropolitanus (Eukaryotes > Animals > other Ecdysozoa > Tardigrades)
The steps and any description are KEGG's general ones. This genome's genes are matched to them by orthology.
Only part of this genome's gene assignments is listed here.
Class: Environmental Information Processing > Signaling molecules and interaction

[Interactions and regulation (reference wiring, genes placed by orthology)]
Acetylcholine activates 129600910 [CHRM3].
L-Adrenaline/L-Noradrenaline activates 129595547 [ADRA1A] group (129595547 [ADRA1A], 129584605 [ADRA1B], 129586485 [ADRA2A], 129589886 [ADRA2A], 129590797 [ADRB2], 129599474 [ADRB3]).
Dopamine activates 129587802 [DRD2].
129586004 [PRSS1_2_3] group (129586004 [PRSS1_2_3], 129586744 [PRSS1_2_3], 129590262 [PRSS1_2_3], 129601588 [PRSS1_2_3]) activates 129592612 [F2RL1].
Calcitonin activates 129581942 [CALCR]/129581941 [CALCRL].
N-Acetylaspartylglutamate activates 129600000 [GRIN1]/129584567 [GRIN2B].
4-Aminobutanoate activates 129585007 [GABRA]/129585008 [GABRB]/129585125 [GABRB].
Acetylcholine activates 129584533 [CHRNA1]/129587758 [CHRNA10].
Serotonin activates 129583002 [HTR1] group (129583002 [HTR1], 129587117 [HTR1], 129588907 [HTR1], 129589586 [HTR1], 129593173 [HTR1], 129600366 [HTR1], 129601143 [HTR1], 129582736 [HTR5], 129581606 [HTR7]).
Histamine activates 129597703 [HRH1]/129594365 [HRH2].
ATP/UTP/ADP activates 129583279 [P2RX4] group (129583279 [P2RX4], 129584719 [P2RX4], 129588545 [P2RX4], 129588627 [P2RX4], 129591984 [P2RX4], 129595461 [P2RX4]).
L-Glutamate activates 129595232 [GRIA1] group (129595232 [GRIA1], 129595158 [GRIA2], 129600000 [GRIN1], 129584567 [GRIN2B]).
L-Aspartate activates 129595232 [GRIA1] group.
L-Cysteate activates 129595232 [GRIA1] group.
L-Homocysteic acid activates 129595232 [GRIA1] group.
Melatonin activates 129584201 [MTNR1A] group (129584201 [MTNR1A], 129587027 [MTNR1A], 129587844 [MTNR1A], 129584200 [MTNR1B]).
Glycine activates 129599756 [GLRA3].
beta-Alanine activates 129599756 [GLRA3].
Taurine activates 129599756 [GLRA3].
Bombesin activates 129595864 [GRPR]/129582692 [BRS3].
Porphyrin activates 129590820 [TSPO]/129594133 [TSPO]/129599852 [TSPO].
L-Glutamate/L-Aspartate/L-Cysteate activates 129587719 [GRM5].
Triiodothyronine/Thyroxine activates 129591842 [THRB].
ATP/UTP/ADP activates 129595726 [P2RY14].
Leukotriene C4/Leukotriene D4/Leukotriene E4 activates 129596815 [CYSLTR1].
Progesterone activates 129589335 [PGRMC1_2].
Progesterone activates 129589335 [PGRMC1_2].

[Genes]
129586004: trypsin-2-like [K01312; EC 3.4.21.4]
129586744: trypsin alpha-3-like [K01312; EC 3.4.21.4]
129590262: trypsin alpha-3-like [K01312; EC 3.4.21.4]
129601588: transmembrane protease serine 11D-like [K01312; EC 3.4.21.4]
129587965: bradykinin receptor B2 [K03916]
129596720: C5a anaphylatoxin chemotactic receptor 1 [K04010]
129600910: muscarinic acetylcholine receptor M3 [K04131]
129595547: adrenergic receptor alpha-1A [K04135]
129584605: adrenergic receptor alpha-1B [K04136]
129586485: tyramine receptor 1-like [K04138]
129589886: probable G-protein coupled receptor No18 [K04138]
129590797: beta-2 adrenergic receptor-like [K04142]
129599474: adrenergic receptor beta-3 [K04143]
129587802: probable G-protein coupled receptor No18 [K04145]
129597703: histamine receptor H1 [K04149]
129594365: histamine H2 receptor-like [K04150]
129583002: 5-hydroxytryptamine receptor-like isoform X1 [K04153]
129587117: 5-hydroxytryptamine receptor-like [K04153]
129588907: C-C chemokine receptor type 5-like [K04153]
129589586: histamine H4 receptor-like [K04153]
129593173: tyramine receptor 1-like [K04153]
129600366: D(1)-like dopamine receptor [K04153]
129601143: 5-hydroxytryptamine receptor 1D-like [K04153]
129582736: 5-hydroxytryptamine receptor 5 [K04161]
129581606: 5-hydroxytryptamine receptor 7 [K04163]
129595864: gastrin-releasing peptide receptor [K04169]
129582692: bombesin receptor subtype-3 [K04170]
129589363: cholecystokinin A receptor [K04194]
129600137: neuropeptide Y receptor type 1 [K04204]
129589942: somatostatin receptor 4 [K04220]
129598602: tachykinin receptor 2 [K04223]
129591642: tachykinin receptor 3 [K04224]
129600915: adipokinetic hormone/corazonin-related peptide receptor variant I-like [K04227]
129594048: galanin receptor 3 [K04232]
129592612: coagulation factor II (thrombin) receptor-like 1 [K04234]
129582848: uncharacterized protein LOC129582848 [K04280]
129583675: adipokinetic hormone/corazonin-related peptide receptor variant I-like [K04280]
129587583: gonadotropin-releasing hormone receptor-like [K04280]
129588913: gonadotropin-releasing hormone II receptor-like [K04280]
129590862: gonadotropin-releasing hormone receptor-like [K04280]
129592418: gonadotropin-releasing hormone receptor-like [K04280]
129593050: gonadotropin-releasing hormone receptor-like [K04280]
129593364: gonadotropin-releasing hormone receptor-like [K04280]
129593379: gonadotropin-releasing hormone II receptor-like [K04280]
129594787: gonadotropin-releasing hormone receptor-like [K04280]
129595684: adipokinetic hormone/corazonin-related peptide receptor variant I-like [K04280]
129595689: gonadotropin-releasing hormone receptor-like [K04280]
129596624: adipokinetic hormone/corazonin-related peptide receptor variant I-like [K04280]
129597633: adipokinetic hormone/corazonin-related peptide receptor variant I-like [K04280]
129601726: adipokinetic hormone/corazonin-related peptide receptor variant I-like [K04280]
129586942: thyrotropin-releasing hormone receptor-like isoform X1 [K04282]
129589800: thyrotropin-releasing hormone receptor-like [K04282]
129589821: thyrotropin-releasing hormone receptor-like [K04282]
129589826: thyrotropin-releasing hormone receptor-like isoform X1 [K04282]
129592398: thyrotropin-releasing hormone receptor-like [K04282]
129592967: thyrotropin-releasing hormone receptor-like isoform X1 [K04282]
129593777: thyrotropin-releasing hormone receptor-like [K04282]
129595708: thyrotropin-releasing hormone receptor-like isoform X1 [K04282]
129584201: melatonin receptor type 1B-A-like [K04285]
129587027: melatonin receptor type 1B-A-like [K04285]
129587844: melatonin receptor type 1B-A-like [K04285]
129584200: melatonin receptor type 1B-B-like [K04286]
129595726: P2Y purinoceptor 14 [K04299]
129583640: relaxin family peptide receptor 1 [K04306]
129596815: cysteinyl leukotriene receptor 1 [K04322]
129581942: calcitonin receptor [K04576]
129581941: calcitonin receptor-like [K04577]
129595402: parathyroid hormone receptor 1 [K04585]
129587719: metabotropic glutamate receptor 5 [K04604]
129584533: nicotinic acetylcholine receptor alpha-1 [K04803]
129587758: nicotinic acetylcholine receptor alpha-10 [K04811]
129590530: neuropeptides capa receptor-like [K05052]
129584239: neuromedin U receptor 2 [K05053]
129585007: gamma-aminobutyric acid receptor subunit alpha-2-like isoform X1 [K05175]
129585008: gamma-aminobutyric acid receptor subunit beta-like isoform X1 [K05181]
129585125: gamma-aminobutyric acid receptor subunit beta-like isoform X1 [K05181]
129599756: glycine receptor alpha-3 [K05195]
129595232: glutamate receptor 1 [K05197]
129595158: glutamate receptor-like [K05198]
129600000: glutamate receptor ionotropic, NMDA 1 [K05208]
129584567: glutamate receptor ionotropic, NMDA 2B [K05210]
129583279: P2X purinoceptor 4-like isoform X1 [K05218]
129584719: P2X purinoceptor 4-like [K05218]
129588545: P2X purinoceptor 4-like [K05218]
129588627: P2X purinoceptor 4-like [K05218]
129591984: P2X purinoceptor 4-like isoform X1 [K05218]
129595461: P2X purinoceptor 4-like isoform X1 [K05218]
129585326: oxytocin-neurophysin 1 [K05243]
129590820: translocator protein-like [K05770]
129594133: translocator protein-like [K05770]
129599852: translocator protein-like [K05770]
129591842: thyroid hormone receptor beta [K08362]
129599324: KISS1 receptor [K08374]
129591619: neuropeptide FF receptor 2 [K08375]
129584027: neuropeptide S receptor [K08376]
129589335: membrane-associated progesterone receptor component [K17278]
